D-Amino acid metabolism - Populus alba (white poplar)
KEGG pathway palz00470
Organism: Populus alba (white poplar) (Eukaryotes > Plants > Eudicots > Willow family)
The steps and any description are KEGG's general ones. This genome's genes are matched to them by orthology.
Class: Metabolism > Metabolism of other amino acids

## Reactions
* L-Serine <=> D-Serine (R00589, EC 5.1.1.18). Catalysed by serine racemase: 118033675.
* D-Cysteine => Pyruvate. D-Cysteine + H2O <=> Hydrogen sulfide + Ammonia + Pyruvate (R01874, EC 4.4.1.15). Catalysed by D-cysteine desulfhydrase: 118033533, 118044338.
* LL-2,6-Diaminoheptanedioate <=> meso-2,6-Diaminoheptanedioate (R02735, EC 5.1.1.7). Catalysed by diaminopimelate epimerase: 118037526, 118048179.
* meso-2,6-Diaminoheptanedioate => L-Lysine. meso-2,6-Diaminoheptanedioate <=> L-Lysine + CO2 (R00451, EC 4.1.1.20). Catalysed by diaminopimelate decarboxylase: 118039727, 118058923.
